Organism: Homo sapiens
Evidence: text mining, prediction, high-throughput screens or automatic expansion of pathway diagrams; not curated as such by hand

Text-mined or predicted regulation:
AR (Androgen receptor) regulates transcription of [this gene product] [HTRIdb, ReMap, DoRothEA confidence D; PMID 20610535]
Transcription factors without a cited paper, each regulates transcription of [this gene product]: ATF3, ATF7, BATF, CDX2, CEBPB, CEBPG, CREB1, CREB3, CREM, ESR2, FOSL1, FOSL2, FOXA2, FOXK2, HINFP, HMBOX1, IKZF1, JUN, JUNB, JUND, MAF, MAFB, MAFF, MAFG, MAFK, MEF2A, MYB, NFKB1, NFKB2, NFYA, NR2F2, NR2F6, NR3C1, PAX8, PBX2, PDX1, PGR, PKNOX1, POU2F2, PPARG, PRDM1, RELA, RELB, RUNX2, RUNX3, SETDB1, SOX6, SP1, SPIB, STAT2, STAT3, STAT5A, TAL1, TBP, TBX21, TCF4, TEAD4, TFAP4, TP73, VDR, XBP1, YY1, ZEB2, ZHX1, ZNF175, ZNF197, ZNF24, ZNF318, ZNF384, ZNF589, ZNF644, ZNF750 [ReMap, DoRothEA confidence D]; CEBPA, FOS, FOXA1, GATA2, HNF4A [PAZAR, ReMap, DoRothEA confidence B]; CTCF, E2F1, E2F4, EGR1, ESR1, ETS1, RUNX1, STAT1, TFAP2C [PAZAR, DoRothEA confidence D]; FOXO1, NFIC, STAT5B, TEAD1 [ARACNe-GTEx, ReMap, DoRothEA confidence C]; MEIS2 [ARACNe-GTEx, HOCOMOCO, ReMap, DoRothEA confidence B]; MITF [ARACNe-GTEx, PAZAR, DoRothEA confidence D]; TCF7, TCF7L2 [JASPAR, ReMap, DoRothEA confidence C]

Target: TGFBR3
Identifier: Q03167
Protein name: Transforming growth factor beta receptor type 3